Clusters of the STRING functional association network
Organism: Nicotiana tabacum
Each line gives the genes, then the name.

LOC107759614, LOC107801551, LOC107803601, LOC107809378, LOC107809435, LOC107827845 -> Mot1, central domain, and Protein Dr1 homolog
LOC107759928, LOC107760109, LOC107760200, LOC107761188, LOC107761805, LOC107761866, LOC107762064, LOC107765108, LOC107765292, LOC107766488, LOC107768076, LOC107771666, LOC107772487, LOC107773675, LOC107773662, LOC107773937, LOC107774524, LOC107775657, LOC107775932, LOC107777711, LOC107778177, LOC107778404, LOC107781043, LOC107781134, LOC107782077, LOC107785058, LOC107785630, LOC107787300, LOC107788356, LOC107788410, LOC107788583, LOC107788582, LOC107788943, LOC107789393, LOC107793086, LOC107794017, LOC107795556, LOC107799856, LOC107800155, LOC107801623, LOC107803725, LOC107806105, LOC107808788, LOC107809184, LOC107812658, LOC107814246, LOC107814819, LOC107817298, LOC107819777, LOC107821405, LOC107823148, LOC107826002, LOC107826967, LOC107827274, LOC107827961, LOC107829443, LOC107829840, LOC107830094, LOC107830686 -> Endoribonuclease complex, and Glyoxal oxidase, N-terminal
LOC107759928, LOC107760109, LOC107761188, LOC107761805, LOC107761866, LOC107762064, LOC107765108, LOC107765292, LOC107768076, LOC107771666, LOC107772487, LOC107773675, LOC107773662, LOC107773937, LOC107775657, LOC107775932, LOC107777711, LOC107778177, LOC107778404, LOC107781043, LOC107781134, LOC107782077, LOC107785058, LOC107785630, LOC107788410, LOC107788583, LOC107788582, LOC107788943, LOC107789393, LOC107793086, LOC107794017, LOC107795556, LOC107800155, LOC107801623, LOC107803725, LOC107806105, LOC107808788, LOC107812658, LOC107814246, LOC107814819, LOC107817298, LOC107819777, LOC107821405, LOC107823148, LOC107826002, LOC107826967, LOC107827274, LOC107827961, LOC107829840, LOC107830094, LOC107830686 -> Endoribonuclease complex, and Glyoxal oxidase, N-terminal
LOC107759928, LOC107760109, LOC107761188, LOC107761805, LOC107761866, LOC107765292, LOC107771666, LOC107772487, LOC107773675, LOC107773937, LOC107775657, LOC107778177, LOC107781043, LOC107781134, LOC107782077, LOC107788410, LOC107788583, LOC107788582, LOC107789393, LOC107793086, LOC107794017, LOC107795556, LOC107800155, LOC107803725, LOC107806105, LOC107812658, LOC107814246, LOC107814819, LOC107817298, LOC107821405, LOC107823148, LOC107826002, LOC107826967, LOC107827961, LOC107829840, LOC107830686 -> Ribonuclease MRP complex, and KRR1 interacting protein 1
LOC107759928, LOC107760109, LOC107761188, LOC107761805, LOC107765292, LOC107771666, LOC107772487, LOC107773675, LOC107773937, LOC107775657, LOC107778177, LOC107781043, LOC107781134, LOC107782077, LOC107788410, LOC107788583, LOC107788582, LOC107794017, LOC107795556, LOC107800155, LOC107806105, LOC107812658, LOC107814246, LOC107814819, LOC107817298, LOC107821405, LOC107823148, LOC107826967, LOC107827961, LOC107829840, LOC107830686 -> Ribonuclease MRP complex, and KRR1 interacting protein 1
LOC107759928, LOC107761188, LOC107761805, LOC107765292, LOC107771666, LOC107773675, LOC107773937, LOC107778177, LOC107781134, LOC107782077, LOC107788410, LOC107788583, LOC107788582, LOC107794017, LOC107795556, LOC107800155, LOC107806105, LOC107812658, LOC107814246, LOC107814819, LOC107817298, LOC107823148, LOC107826967, LOC107827961, LOC107829840, LOC107830686 -> Ribonuclease MRP complex, and KRR1 interacting protein 1
LOC107759928, LOC107761188, LOC107761805, LOC107765292, LOC107771666, LOC107778177, LOC107781134, LOC107788410, LOC107788583, LOC107788582, LOC107795556, LOC107800155, LOC107806105, LOC107812658, LOC107814246, LOC107814819, LOC107817298, LOC107826967, LOC107827961, LOC107829840, LOC107830686 -> Ribonuclease MRP complex, and KRR1 interacting protein 1
LOC107759928, LOC107761188, LOC107761805, LOC107765292, LOC107778177, LOC107788410, LOC107788582, LOC107800155, LOC107812658, LOC107814246, LOC107814819, LOC107817298, LOC107826967, LOC107827961, LOC107829840, LOC107830686 -> Ribonuclease P complex, and RNase P subunit p30
LOC107761805, LOC107765292, LOC107788410, LOC107800155, LOC107812658, LOC107814246, LOC107814819, LOC107817298, LOC107826967, LOC107829840, LOC107830686 -> Ribonuclease P complex, and RNase P subunit p30
LOC107761805, LOC107765292, LOC107788410, LOC107814246, LOC107814819, LOC107817298 -> RNase P subunit p30, and POPLD domain
LOC107762064, LOC107765108, LOC107773662, LOC107775932, LOC107777711, LOC107785058, LOC107785630, LOC107788943, LOC107801623, LOC107808788, LOC107819777, LOC107827274, LOC107830094 -> tRNA-intron endonuclease complex, and Phosphotransferase KptA/Tpt1
LOC107765108, LOC107777711, LOC107785058, LOC107785630, LOC107801623, LOC107819777, LOC107830094 -> tRNA-intron endonuclease complex
LOC107760200, LOC107774524, LOC107799856, LOC107809184, LOC107829443 -> Glyoxalase-like domain, and Glyoxal oxidase N-terminus
LOC107759595, LOC107764219, LOC107774953, LOC107784638, LOC107798331, LOC107806170, LOC107812011, LOC107816710, LOC107831383, LOC107831423 -> Mixed, incl. Alba, and Putative transcription factor GTE, bromodomain
LOC107759595, LOC107764219, LOC107812011, LOC107816710, LOC107831423 -> Putative transcription factor GTE, bromodomain, and Alba
LOC107774953, LOC107784638, LOC107798331, LOC107806170, LOC107831383 -> Alba-like domain superfamily, and PAP2 superfamily C-terminal
LOC107760749, LOC107760673, LOC107760835, LOC107761015, LOC107762923, LOC107763054, LOC107763297, LOC107763588, LOC107766526, LOC107768086, LOC107769365, LOC107771445, LOC107788952, LOC107795036, LOC107797397, LOC107801654, LOC107803742, LOC107806742, LOC107811088, LOC107830368 -> Mixed, incl. Glyoxal oxidase, N-terminal, and E3 ubiquitin-protein ligase RNF126-like, zinc-ribbon
LOC107760749, LOC107760673, LOC107761015, LOC107762923, LOC107763054, LOC107763588, LOC107766526, LOC107771445, LOC107788952, LOC107797397, LOC107803742, LOC107806742, LOC107811088 -> Mixed, incl. Glyoxal oxidase N-terminus, and Zinc-ribbon
LOC107760749, LOC107760673, LOC107762923, LOC107763588, LOC107766526, LOC107771445, LOC107788952 -> Mixed, incl. Protein of unknown function (DUF1117), and Glyoxal oxidase N-terminus
LOC107761015, LOC107763054, LOC107797397, LOC107806742, LOC107811088 -> Zinc-ribbon, and E3 ubiquitin-protein ligase PUB22/23/24-like
LOC107761882, LOC107764002, LOC107768158, LOC107770064, LOC107772777, LOC107775875, LOC107784801, LOC107792393, LOC107805144, LOC107809453, LOC107811465, LOC107813026, LOC107813025, LOC107813122, LOC107814911, LOC107816711, LOC107820301, LOC107820635, LOC107822840, LOC107823373, LOC107823506, LOC107824945, LOC107826948, LOC107830559, LOC107831541 -> Pectinacetylesterase, and Thioredoxin-like fold
LOC107764002, LOC107770064, LOC107772777, LOC107784801, LOC107792393, LOC107805144, LOC107809453, LOC107813026, LOC107813122, LOC107816711, LOC107822840, LOC107823506, LOC107824945, LOC107826948, LOC107831541 -> Pectinacetylesterase, and Thioredoxin
LOC107772777, LOC107813026, LOC107813122, LOC107816711, LOC107824945, LOC107831541 -> Thioredoxin, and Pectinacetylesterase
LOC107770064, LOC107784801, LOC107792393, LOC107805144, LOC107822840 -> Pectinacetylesterase
LOC107762120, LOC107762516, LOC107764724, LOC107765637, LOC107768283, LOC107769877, LOC107772482, LOC107775353, LOC107777093, LOC107777096, LOC107777787, LOC107779020, LOC107779317, LOC107780697, LOC107781009, LOC107782652, LOC107785039, LOC107786310, LOC107788893, LOC107790215, LOC107791972, LOC107792024, LOC107793854, LOC107795963, LOC107796022, LOC107796991, LOC107798399, LOC107800862, LOC107801952, LOC107802397, LOC107804672, LOC107807360, LOC107808627, LOC107811333, LOC107813446, LOC107818696, LOC107820703, LOC107821552, LOC107823761, LOC107825975, LOC107828340, LOC107829068, LOC107829442, LOC107830417, LOC107832006, LOC107832193, NtFib1, MARBPF -> Small-subunit processome, and UTP15 C terminal
LOC107761882, LOC107768158, LOC107813025, LOC107814911, LOC107820301, LOC107820635, LOC107830559 -> Pectinacetylesterase, and Synaptotagmin, plant
LOC107762120, LOC107765637, LOC107768283, LOC107772482, LOC107777093, LOC107777096, LOC107779317, LOC107780697, LOC107782652, LOC107785039, LOC107786310, LOC107788893, LOC107790215, LOC107792024, LOC107795963, LOC107801952, LOC107802397, LOC107804672, LOC107807360, LOC107808627, LOC107811333, LOC107832006 -> Small-subunit processome, and UTP15 C terminal
LOC107765637, LOC107768283, LOC107777093, LOC107780697, LOC107785039, LOC107788893, LOC107792024, LOC107795963, LOC107804672, LOC107807360 -> Mixed, incl. Pwp2p-containing subcomplex of 90S preribosome, and NOL6/Upt22
LOC107765637, LOC107768283, LOC107785039, LOC107792024, LOC107807360 -> Pwp2p-containing subcomplex of 90S preribosome
LOC107759054, LOC107759034, LOC107759486, LOC107761973, LOC107762852, LOC107764028, LOC107764186, LOC107769014, LOC107773099, LOC107773207, LOC107773732, LOC107775085, LOC107776994, LOC107777214, LOC107777998, LOC107778646, LOC107779745, LOC107779829, LOC107780262, LOC107780883, LOC107782149, LOC107782408, LOC107783398, LOC107783817, LOC107785844, LOC107790680, LOC107791315, LOC107793937, LOC107795560, LOC107795879, LOC107799270, LOC107799717, LOC107800613, LOC107806642, LOC107810929, LOC107811872, LOC107813347, LOC107815271, LOC107818900, LOC107819661, LOC107822510, LOC107822779, LOC107828525, LOC107828387, LOC107829460, LOC107829540, LOC107829654, LOC107832136, NtERF#208 -> Mixed, incl. PLATZ transcription factor, and Dof domain, zinc finger
LOC107759054, LOC107759486, LOC107761973, LOC107762852, LOC107764028, LOC107764186, LOC107773099, LOC107775085, LOC107776994, LOC107777214, LOC107777998, LOC107779745, LOC107780262, LOC107780883, LOC107782149, LOC107782408, LOC107783817, LOC107785844, LOC107790680, LOC107791315, LOC107793937, LOC107795560, LOC107795879, LOC107799270, LOC107799717, LOC107800613, LOC107806642, LOC107810929, LOC107813347, LOC107815271, LOC107819661, LOC107822510, LOC107822779, LOC107828525, LOC107828387, LOC107829460, LOC107829540, LOC107829654, LOC107832136 -> Mixed, incl. Dof domain, zinc finger, and PLATZ transcription factor
LOC107759054, LOC107759486, LOC107761973, LOC107762852, LOC107764028, LOC107764186, LOC107773099, LOC107776994, LOC107777214, LOC107779745, LOC107780262, LOC107780883, LOC107782408, LOC107783817, LOC107785844, LOC107790680, LOC107791315, LOC107793937, LOC107799270, LOC107800613, LOC107810929, LOC107813347, LOC107815271, LOC107822510, LOC107822779, LOC107828525, LOC107829540, LOC107832136 -> Mixed, incl. PLATZ transcription factor, and Dof domain, zinc finger
LOC107759054, LOC107759486, LOC107762852, LOC107764186, LOC107773099, LOC107776994, LOC107777214, LOC107779745, LOC107780262, LOC107780883, LOC107782408, LOC107783817, LOC107785844, LOC107790680, LOC107791315, LOC107799270, LOC107800613, LOC107810929, LOC107813347, LOC107815271, LOC107829540, LOC107832136 -> Mixed, incl. PLATZ transcription factor, and Dilute domain
LOC107759486, LOC107764186, LOC107773099, LOC107776994, LOC107777214, LOC107779745, LOC107780262, LOC107780883, LOC107782408, LOC107783817, LOC107791315, LOC107799270, LOC107800613, LOC107810929, LOC107813347, LOC107815271, LOC107832136 -> Mixed, incl. Dilute domain, and PLATZ transcription factor
LOC107764186, LOC107773099, LOC107776994, LOC107777214, LOC107779745, LOC107780883, LOC107782408, LOC107783817, LOC107800613, LOC107815271, LOC107832136 -> Mixed, incl. Dilute domain, and Positive regulation of alcohol biosynthetic process
LOC107764186, LOC107773099, LOC107777214, LOC107780883, LOC107815271, LOC107832136 -> Mixed, incl. Dilute domain, and PLATZ transcription factor
LOC107776994, LOC107779745, LOC107782408, LOC107783817, LOC107800613 -> Mixed, incl. Positive regulation of alcohol biosynthetic process, and Photosystem II assembly
LOC107759054, LOC107762852, LOC107785844, LOC107790680, LOC107829540 -> Mixed, incl. Cytosol to endoplasmic reticulum transport, and PLATZ transcription factor
LOC107761973, LOC107764028, LOC107793937, LOC107822510, LOC107822779, LOC107828525 -> Mixed, incl. RHD3/Sey1, and PLATZ transcription factor
LOC107775085, LOC107777998, LOC107782149, LOC107795560, LOC107795879, LOC107799717, LOC107806642, LOC107819661, LOC107828387, LOC107829460, LOC107829654 -> Mixed, incl. Dof domain, zinc finger, and PRA1 family protein
